# Propanoate metabolism - Methylophilus medardicus
KEGG pathway mmec00640
Organism: Methylophilus medardicus (Prokaryotes > Bacteria > Betaproteobacteria > Methylophilus)
The steps and any description are KEGG's general ones. This genome's genes are matched to them by orthology.
Only part of this genome's gene assignments is listed here.
Class: Metabolism > Carbohydrate metabolism

Reactions
  Oxaloacetate + Propanoyl-CoA <=> 2-Methylcitrate. 2-Methylcitrate + CoA <=> Propanoyl-CoA + Oxaloacetate + H2O (R00931, EC 2.3.3.5). Catalysed by 2-methylcitrate synthase: prpC (FIU01_07485).
  (Z)-But-2-ene-1,2,3-tricarboxylate <=> (2S,3R)-3-Hydroxybutane-1,2,3-tricarboxylate. (2S,3R)-3-Hydroxybutane-1,2,3-tricarboxylate <=> (Z)-But-2-ene-1,2,3-tricarboxylate + H2O (R04425, EC 4.2.1.99). Catalysed by aconitate hydratase 2 / 2-methylisocitrate dehydratase: acnB (FIU01_07405).
  (2S,3R)-3-Hydroxybutane-1,2,3-tricarboxylate <=> Succinate. (2S,3R)-3-Hydroxybutane-1,2,3-tricarboxylate <=> Pyruvate + Succinate (R00409, EC 4.1.3.30). Catalysed by methylisocitrate lyase: prpB (FIU01_07480).
  Propanoyl-CoA <=> Propionyladenylate. Propionyladenylate + CoA <=> AMP + Propanoyl-CoA (R00926, EC 6.2.1.1). Catalysed by acetyl-CoA synthetase: acs (FIU01_04480).
  Propionyladenylate <=> Propanoate. ATP + Propanoate <=> Diphosphate + Propionyladenylate (R01354, EC 6.2.1.1). Catalysed by acetyl-CoA synthetase: acs.
  Enzyme N6-(dihydrolipoyl)lysine => Enzyme N6-(lipoyl)lysine. Enzyme N6-(dihydrolipoyl)lysine + NAD+ <=> Enzyme N6-(lipoyl)lysine + NADH + H+ (R07618, EC 1.8.1.4). Catalysed by dihydrolipoyl dehydrogenase: lpdA (FIU01_08075).
  Acetyl-CoA => Malonyl-CoA. ATP + Acetyl-CoA + HCO3- <=> ADP + Orthophosphate + Malonyl-CoA (R00742, EC 6.4.1.2). Catalysed by acetyl-CoA carboxylase, biotin carboxylase subunit: accC (FIU01_11965); acetyl-CoA carboxylase carboxyl transferase subunit alpha: FIU01_05805; acetyl-CoA carboxylase carboxyl transferase subunit beta: FIU01_06690.
  Succinate <=> Succinyl-CoA. ATP + Succinate + CoA <=> ADP + Orthophosphate + Succinyl-CoA (R00405, EC 6.2.1.5). Catalysed by succinyl-CoA synthetase alpha subunit: sucD (FIU01_03515); succinyl-CoA synthetase beta subunit: sucC (FIU01_03520).

Modules complete in this genome
  Methylcitrate cycle (M00982)
